Organism: Corynebacterium renale. Proteins placed by automatic annotation (unreviewed entries).

Member: trehalose-phosphatase (EC 3.1.3.12). Genes: ATK06_1104 (A0A2A9DPW1)
  alpha,alpha-trehalose 6-phosphate + H2O = alpha,alpha-trehalose + phosphate [RHEA:23420]

Pathway: trehalose biosynthesis (glycan biosynthesis) in Corynebacterium renale.
